Streptomycin biosynthesis - Parageobacillus caldoxylosilyticus
KEGG pathway pcal00521
Organism: Parageobacillus caldoxylosilyticus (Prokaryotes > Bacteria > Bacilli > Parageobacillus)
Projected from a reference pathway through KEGG orthologs, so not all of it need apply to this organism.
Class: Metabolism > Biosynthesis of other secondary metabolites

Streptomycin is an aminocyclitol-aminoglycoside antibiotic produced by Streptomyces griseus. Streptomycin consists of aminocyclitol (streptidine), 6-deoxyhexose (streptose), and N-methyl-L-glucosamine moieties, which are formed by independent biosynthetic pathways. All of the moieties are derived from D-glucose. The streptidine moiety is synthesized via myo-inositol, which is then oxidized at C-1 and transaminated to give scyllo-inosamine. After phosphorylation, the compound is transamidinated by arginine. The same procedure is repeated at the C-3 position. The streptose moiety is made from D-glucose via a dTDP-glucose pathway. The exact biosynthetic route for the N-methyl-L-glucosamine moiety is unknown, though the biosynthetic gene cluster have been proposed.

Reactions
  D-Glucose 1-phosphate <=> D-Glucose 6-phosphate (R08639, EC 5.4.2.2). Catalysed by phosphoglucomutase: pgcA (BV455_01200); phosphomannomutase / phosphoglucomutase: algC (BV455_01387).
  D-Glucose 6-phosphate <=> 1D-myo-Inositol 3-phosphate (R07324, EC 5.5.1.4). Catalysed by myo-inositol-1-phosphate synthase: ino1 (BV455_04040).
  1D-myo-Inositol 3-phosphate => myo-Inositol. 1D-myo-Inositol 3-phosphate + H2O <=> myo-Inositol + Orthophosphate (R01187, EC 3.1.3.25). Catalysed by myo-inositol-1(or 4)-monophosphatase: suhB (BV455_00797).
  D-Glucose => D-Glucose 6-phosphate. ATP + D-Glucose <=> ADP + D-Glucose 6-phosphate (R00299, EC 2.7.1.2). Catalysed by glucokinase: glcK (BV455_02896).
